Clusters of the STRING functional association network
Organism: Felis catus
Each line gives the genes, then the name.

CDKL5, LOC101095084, TBKBP1, KIAA1841, KCTD18, FGD4, CMC1, DNASE1L3, AZI2, PCDH19, RUFY3, CD99L2, RNF122, XG, ENSFCAP00000055400, CD99, PILRA, FAM234A -> Mixed, incl. CD99 antigen-like protein 2, and TBD domain
CDKL5, LOC101095084, KIAA1841, KCTD18, FGD4, DNASE1L3, PCDH19, RUFY3, RNF122, FAM234A -> Mixed, incl. Protein FAM234, and RUN and FYVE domain-containing protein 1-3
LOC101095084, KCTD18, FGD4, RNF122, FAM234A -> Mixed, incl. Protein FAM234, and FGD1-4, C-terminal PH domain
CD99L2, XG, ENSFCAP00000055400, CD99, PILRA -> CD99 antigen-like protein 2, and MHC class I protein binding
CNTD2, PLK1, CDC25C, PKMYT1, ENSFCAP00000060774 -> Polo-like kinase mediated events, and Cyclin B1-CDK1 complex
SAAL1, CCDC196, TANGO6, KMT2E, FLACC1, PLPPR2, H1-1, SULT4A1, SULT1B1, SULT1C2, CNKSR1, ECM1, SULT1C4, OR6C75, LOC101082834, SLC5A8, WFIKKN2, ZDHHC23, SULT1C3, FASTKD1, SULT6B1, LOC101081645, LOC101082715, FAT2, SNRK, ZNF536, LOC101086557, ARHGEF28, SLC25A40, DISP3, TMEM260, LOC101088902, PLEKHM3, OR6C6, LOC101099324, ANO4, OR52K1, TBC1D12, LOC101089999, WFIKKN1, UGT2A2, KCNH7, FAM181B, MCTP2, CDKL2, LOC101090867, ENSFCAP00000061568 -> Mixed, incl. Sulfation, and Olfactory receptor subfamily 6C-like
CCDC196, KMT2E, FLACC1, PLPPR2, SULT4A1, SULT1B1, SULT1C2, ECM1, ZDHHC23, SULT1C3, SULT6B1, ZNF536, LOC101086557, ARHGEF28, SLC25A40, DISP3, LOC101088902, LOC101099324, OR52K1, TBC1D12, WFIKKN1, UGT2A2, KCNH7, FAM181B, LOC101090867, ENSFCAP00000061568 -> Mixed, incl. Sulfation, and MMPL family
FLACC1, PLPPR2, SULT1B1, SULT1C2, ECM1, ZDHHC23, SULT1C3, SULT6B1, LOC101086557, ARHGEF28, LOC101088902, WFIKKN1, LOC101090867, ENSFCAP00000061568 -> Sulfation, and Sperm fibrous sheath
SULT1B1, SULT1C2, LOC101086557, LOC101088902, LOC101090867 -> Aryl sulfotransferase activity
PLPPR2, ZDHHC23, SULT6B1, ARHGEF28, WFIKKN1 -> Mixed, incl. ARHGEF1-like, PH domain, and Receptor antagonist activity
PPP1R8, FAM76B, DYRK1B, PBXIP1, FAM76A -> FAM76 protein, and Regulation of Rho guanyl-nucleotide exchange factor activity
KMT2E, SULT4A1, ZNF536, SLC25A40, DISP3, LOC101099324, OR52K1, TBC1D12, KCNH7, FAM181B -> Mixed, incl. MMPL family, and Set3 complex
ZNF536, SLC25A40, DISP3, TBC1D12, FAM181B -> Mixed, incl. MMPL family, and Mitochondrial carrier protein Mtm1-like
SAAL1, TANGO6, H1-1, CNKSR1, SULT1C4, OR6C75, LOC101082834, SLC5A8, WFIKKN2, FASTKD1, LOC101081645, LOC101082715, FAT2, SNRK, TMEM260, PLEKHM3, OR6C6, ANO4, LOC101089999, MCTP2, CDKL2 -> Mixed, incl. Olfactory receptor subfamily 6C-like, and Phosphoribosyltransferase C-terminal
SULT1C4, OR6C75, LOC101082834, SLC5A8, LOC101081645, LOC101082715, SNRK, OR6C6, ANO4, LOC101089999, MCTP2 -> Mixed, incl. Olfactory receptor subfamily 6C-like, and Phosphoribosyltransferase C-terminal
SULT1C4, OR6C75, SLC5A8, SNRK, ANO4, MCTP2 -> Mixed, incl. Phosphoribosyltransferase C-terminal, and Calcium activated phosphatidylserine scrambling
SAAL1, TANGO6, H1-1, CNKSR1, WFIKKN2, FASTKD1, FAT2, TMEM260, PLEKHM3, CDKL2 -> Mixed, incl. Regulation of synoviocyte proliferation, and Dolichyl-phosphate-mannose-protein mannosyltransferase
H1-1, CNKSR1, FASTKD1, FAT2, CDKL2 -> Mixed, incl. CRIC domain, and RAP domain
SAAL1, TANGO6, WFIKKN2, TMEM260, PLEKHM3 -> Mixed, incl. Regulation of synoviocyte proliferation, and Dolichyl-phosphate-mannose-protein mannosyltransferase
ZNF385A, LOC101098926, MROH5, M3XFL1_FELCA, ZNF470 -> Mixed, incl. Platelet alpha granule organization, and Maestro heat-like repeat-containing protein
RNF19A, GLOD5, PANX1, P2RX3, FAM3D, GOLIM4, P2RX1, MAEL, P2RY14, SLC18B1, P2RX7, DTX2, FAM83F, FCAMR, M3WL96_FELCA, TPPP2, M3WSD3_FELCA, LOC101097042, RNASE12, LOC101097275, RNASE11, NLRP10, RTN4RL1, DUSP13, P2RY6, NOXRED1, RNH1, INSYN2B, LEAP2, P2RY2, LOC111560955, RP1, DYRK4, ENSFCAP00000040296, NLRP4, P2RX2, DTX4, RPRML, TIFAB, P2RX4, SOWAHD, C6orf132, C2orf72, NLRP2B, P2RY13, LOC105260043, RNF223, SCEL, GPR34, TPPP, CB4H12orf75, P2RX5, ENSFCAP00000056286, ENSFCAP00000058240, RNASE4, P2RX6, PANX2, RNASE1 -> Mixed, incl. Nucleotide receptor activity, and Pancreatic ribonuclease
PANX1, P2RX3, P2RX1, P2RY14, SLC18B1, P2RX7, M3WL96_FELCA, M3WSD3_FELCA, LOC101097042, RNASE12, LOC101097275, RNASE11, NLRP10, RTN4RL1, P2RY6, NOXRED1, RNH1, LEAP2, P2RY2, LOC111560955, DYRK4, ENSFCAP00000040296, P2RX2, P2RX4, NLRP2B, P2RY13, LOC105260043, GPR34, P2RX5, ENSFCAP00000058240, RNASE4, P2RX6, PANX2, RNASE1 -> Mixed, incl. Nucleotide receptor activity, and Pancreatic ribonuclease
PANX1, P2RX3, P2RX1, P2RY14, SLC18B1, P2RX7, M3WL96_FELCA, M3WSD3_FELCA, LOC101097275, NLRP10, RTN4RL1, P2RY6, P2RY2, ENSFCAP00000040296, P2RX2, P2RX4, P2RY13, GPR34, P2RX5, ENSFCAP00000058240, P2RX6, PANX2 -> Nucleotide receptor activity, and Innexin
PANX1, P2RX3, P2RX1, P2RY14, SLC18B1, P2RX7, NLRP10, P2RY6, P2RY2, ENSFCAP00000040296, P2RX2, P2RX4, P2RY13, P2RX5, ENSFCAP00000058240, P2RX6, PANX2 -> ATP P2X receptor, and G protein-coupled purinergic nucleotide receptor activity
P2RX3, P2RX1, P2RY14, P2RY6, P2RY2, ENSFCAP00000040296, P2RX2, P2RX4, P2RY13, P2RX5, ENSFCAP00000058240, P2RX6 -> Extracellularly ATP-gated cation channel activity, and G protein-coupled UTP receptor activity
P2RX3, P2RX2, P2RX4, P2RX5, ENSFCAP00000058240 -> P2X purinoreceptor
PANX1, SLC18B1, P2RX7, NLRP10, PANX2 -> Innexin, and Regulation of bleb assembly
LOC101097042, RNASE12, RNASE11, NOXRED1, RNH1, LEAP2, LOC111560955, DYRK4, NLRP2B, LOC105260043, RNASE4, RNASE1 -> Mixed, incl. Pancreatic ribonuclease, and angiogenin-PRI complex
NOXRED1, RNH1, DYRK4, NLRP2B, LOC105260043, RNASE4, RNASE1 -> Mixed, incl. angiogenin-PRI complex, and Pancreatic ribonuclease
HEXD, FAM184B, ADARB2, CWH43, XYLB, WDR93, CE2H19orf54, NXNL1, NWD2, ZNF662, C8orf37, DMAC1, DUSP22, MPHOSPH9, TMEM41B, GASK1A, KIAA1211L, ATXN10 -> Mostly uncharacterized, incl. CRACD-like, and FAM198 family
HEXD, FAM184B, CWH43, XYLB, WDR93, NWD2, ZNF662, DMAC1, GASK1A, KIAA1211L -> Mixed, incl. CRACD-like, and FAM198 family
RNF19A, GLOD5, FAM3D, GOLIM4, MAEL, DTX2, FAM83F, FCAMR, TPPP2, DUSP13, INSYN2B, RP1, NLRP4, DTX4, RPRML, TIFAB, SOWAHD, C6orf132, C2orf72, RNF223, SCEL, TPPP, CB4H12orf75, ENSFCAP00000056286 -> Mostly uncharacterized, incl. p25-alpha , and Deltex, C-terminal
RNF19A, FAM3D, GOLIM4, MAEL, DTX2, FAM83F, FCAMR, INSYN2B, RP1, NLRP4, DTX4, RPRML, C6orf132, C2orf72, SCEL, CB4H12orf75, ENSFCAP00000056286 -> Mostly uncharacterized, incl. Deltex, C-terminal, and FAM196 family
RNF19A, FAM3D, GOLIM4, INSYN2B, C6orf132, SCEL, CB4H12orf75 -> Mixed, incl. FAM196 family, and Negative regulation of glucagon secretion
HEXD, XYLB, ZNF662, DMAC1, GASK1A -> Mixed, incl. FAM198 family, and Xylulose metabolic process
DTX2, FAM83F, NLRP4, DTX4, RPRML, ENSFCAP00000056286 -> Mixed, incl. Deltex, C-terminal, and Reprimo family
GLOD5, TPPP2, DUSP13, TIFAB, TPPP -> p25-alpha , and Vestibulocochlear nerve formation
M3WL30_FELCA, DEFB124, WFDC10B, DEFB110, WFDC1, M3X8X5_FELCA, DDIT4L, DAPP1, DEFB121, DEFB114, LOC109498699, DEFB119, ENSFCAP00000030025, FSD2, DEFB128, DEFB123, DEFB127, LOC101101212, DEFB113, DEFB129, DEFB1, LOC101083583, ENSFCAP00000038598, ENSFCAP00000038775, LOC111560020, ENSFCAP00000039776, DEFB136, ENSFCAP00000041110, LOC101091647, WFDC11, LOC101100079, DEFB134, WFDC13, WFDC3, WFDC9, WFDC2, LOC111560075, LOC105260478, DEFB116, ENSFCAP00000056132, DEFB125, ENSFCAP00000057561 -> Defensins, and Antibacterial humoral response
M3WL30_FELCA, DEFB124, DEFB110, M3X8X5_FELCA, DEFB114, LOC109498699, DEFB119, ENSFCAP00000030025, DEFB128, DEFB123, DEFB127, LOC101101212, DEFB113, DEFB129, DEFB1, ENSFCAP00000038598, ENSFCAP00000038775, LOC111560020, ENSFCAP00000039776, DEFB136, ENSFCAP00000041110, LOC101091647, LOC101100079, DEFB134, LOC111560075, LOC105260478, DEFB116, ENSFCAP00000056132, DEFB125, ENSFCAP00000057561 -> Defensins
M3WL30_FELCA, DEFB124, DEFB110, DEFB114, DEFB119, DEFB128, DEFB123, DEFB127, LOC101101212, DEFB113, DEFB129, DEFB1, ENSFCAP00000038598, ENSFCAP00000038775, LOC111560020, ENSFCAP00000039776, DEFB136, ENSFCAP00000041110, DEFB134, LOC111560075, DEFB116, DEFB125, ENSFCAP00000057561 -> Defensins
